Organism: Eucalyptus grandis
Source: MapMan bin assignment (PLAZA 5.0)

E1 subcomplex (3):
LOC104444120, LOC104444123, LOC104444613

Dihydrolipoamide acetyltransferase component E2 (2):
- LOC104450780 (dihydrolipoyllysine-residue acetyltransferase component 5 of pyruvate dehydrogenase complex, chloroplastic)
- LOC104455709 (dihydrolipoyllysine-residue acetyltransferase component 4 of pyruvate dehydrogenase complex, chloroplastic)

Dihydrolipoamide component E3 (1):
LOC104450230

MapMan bin: Lipid metabolism > fatty acid biosynthesis > acetyl-CoA generation > plastidial pyruvate dehydrogenase complex
Identifier: 5.1.2.2
Parent bin: Lipid metabolism > fatty acid biosynthesis > acetyl-CoA generation
Child terms with annotated genes: Lipid metabolism > fatty acid biosynthesis > acetyl-CoA generation > plastidial pyruvate dehydrogenase complex > E1 pyruvate dehydrogenase subcomplex (3); Lipid metabolism > fatty acid biosynthesis > acetyl-CoA generation > plastidial pyruvate dehydrogenase complex > dihydrolipoamide acetyltransferase component E2 (2); Lipid metabolism > fatty acid biosynthesis > acetyl-CoA generation > plastidial pyruvate dehydrogenase complex > dihydrolipoamide dehydrogenase component E3 (1)
